Organism: Oryza sativa Japonica Group

Ligands in cell-cell communication lists:
1. Os01g0955000: listed by PlantPhoneDB; from orthologs

Receptor: Q66RK3